Coenzyme A biosynthesis in Cenarchaeum symbiosum A

Class: Cofactor biosynthesis. Proteins placed by automatic annotation (unreviewed entries).

Sub-pathway: CoA from (R)-pantothenate
Step 3 of 5: phosphopantothenoylcysteine decarboxylase (EC 4.1.1.36); phosphopantothenate--cysteine ligase (CTP) (EC 6.3.2.5). Genes: coaBC (CENSYa_1499, A0RXQ4)
  N-[(R)-4-phosphopantothenoyl]-L-cysteine + H(+) = (R)-4'-phosphopantetheine + CO2 [RHEA:16793]
  (R)-4'-phosphopantothenate + L-cysteine + CTP = N-[(R)-4-phosphopantothenoyl]-L-cysteine + CMP + diphosphate + H(+) [RHEA:19397]
Step 4 of 5: pantetheine-phosphate adenylyltransferase (EC 2.7.7.3). Genes: coaD (CENSYa_0082, A0RTR0)
  (R)-4'-phosphopantetheine + ATP + H(+) = 3'-dephospho-CoA + diphosphate [RHEA:19801]

Not placed at a step:
Member: 4-phosphopantoate--beta-alanine ligase (EC 6.3.2.36). Genes: CENSYa_1501 (A0RXQ6)
  (R)-4-phosphopantoate + beta-alanine + ATP = (R)-4'-phosphopantothenate + AMP + diphosphate + H(+) [RHEA:27930]
Member: pantoate kinase (EC 2.7.1.169). Genes: CENSYa_1502 (A0RXQ7)
  (R)-pantoate + ATP = (R)-4-phosphopantoate + ADP + H(+) [RHEA:28246]
